Organism: Tsukamurella paurometabola DSM 20162. Proteins placed by automatic annotation (unreviewed entries).

Sub-pathway: GDP-L-fucose from GDP-alpha-D-mannose
Step 2 of 2: GDP-L-fucose synthase (EC 1.1.1.271). Genes: fcl (Tpau_2613, D5US11)
  GDP-beta-L-fucose + NADP(+) = GDP-4-dehydro-alpha-D-rhamnose + NADPH + H(+) [RHEA:18885]

Pathway: GDP-L-fucose biosynthesis via de novo pathway (nucleotide-sugar biosynthesis) in Tsukamurella paurometabola DSM 20162.
